N-acetylmuramate degradation in Oxynema acuminatum PCC 6304

Class: Amino-sugar metabolism. Proteins placed by automatic annotation (unreviewed entries).

Member: N-acetylmuramic acid 6-phosphate etherase (EC 4.2.1.126). Genes: murQ (Oscil6304_5689, K9TT19)
  N-acetyl-D-muramate 6-phosphate + H2O = N-acetyl-D-glucosamine 6-phosphate + (R)-lactate [RHEA:26410]
